Protein glycosylation in Sphingomonas changbaiensis NBRC 104936

Class: Protein modification. Proteins placed by automatic annotation (unreviewed entries).

Other members. Genes: SCH01S_18_00250 (A0A0E9MMF8)
